A KEGG organism pathway
Organism: Halobaculum magnesiiphilum (Prokaryotes > Archaea > Methanobacteriota > Halobaculum)
Projected from a reference pathway through KEGG orthologs, so not all of it need apply to this organism.

Genes:
  trpE (K6T50_06815): anthranilate synthase component I [K01657; EC 4.1.3.27]
  K6T50_10445: anthranilate synthase component I family protein [K01657; EC 4.1.3.27]
  K6T50_06820: aminodeoxychorismate/anthranilate synthase component II [K01658; EC 4.1.3.27]
  K6T50_10440: aminodeoxychorismate/anthranilate synthase component II [K01658; EC 4.1.3.27]
  K6T50_04400: PhzF family phenazine biosynthesis protein [K06998; EC 5.3.3.17]
  K6T50_02170: ABC transporter substrate-binding protein [K01999]
  K6T50_10365: ABC transporter substrate-binding protein [K01999]
  K6T50_17330: ABC transporter substrate-binding protein [K01999]
  K6T50_03330: branched-chain amino acid ABC transporter permease [K01997]
  K6T50_04095: branched-chain amino acid ABC transporter permease [K01997]
  K6T50_10370: branched-chain amino acid ABC transporter permease [K01997]
  K6T50_10655: branched-chain amino acid ABC transporter permease [K01997]
  K6T50_17315: branched-chain amino acid ABC transporter permease [K01997]
  K6T50_03325: branched-chain amino acid ABC transporter permease [K01998]
  K6T50_04090: branched-chain amino acid ABC transporter permease [K01998]
  K6T50_10375: branched-chain amino acid ABC transporter permease [K01998]
  K6T50_10660: branched-chain amino acid ABC transporter permease [K01998]
  K6T50_17305: branched-chain amino acid ABC transporter permease [K01998]
  K6T50_03320: ABC transporter ATP-binding protein [K01995]
  K6T50_04085: ABC transporter ATP-binding protein [K01995]
  K6T50_10380: ABC transporter ATP-binding protein [K01995]
  K6T50_10665: ABC transporter ATP-binding protein [K01995]
  K6T50_17325: ABC transporter ATP-binding protein [K01995]
  K6T50_03315: ABC transporter ATP-binding protein [K01996]
  K6T50_04080: ABC transporter ATP-binding protein [K01996]
  K6T50_10385: ABC transporter ATP-binding protein [K01996]
  K6T50_10670: ABC transporter ATP-binding protein [K01996]
  K6T50_17320: ABC transporter ATP-binding protein [K01996]
  K6T50_02235: N-acyl homoserine lactonase family protein [K13075; EC 3.1.1.81]
  K6T50_04850: long-chain fatty acid--CoA ligase [K01897; EC 6.2.1.3]
  K6T50_08160: long-chain fatty acid--CoA ligase [K01897; EC 6.2.1.3]
  K6T50_00445: twin-arginine translocation signal domain-containing protein [K02035]
  K6T50_03935: hypothetical protein [K02035]
  K6T50_04455: ABC transporter substrate-binding protein [K02035]
  K6T50_11300: hypothetical protein [K02035]
  K6T50_15125: twin-arginine translocation signal domain-containing protein [K02035]
  K6T50_17505: ABC transporter substrate-binding protein [K02035]
  K6T50_00450: ABC transporter permease [K02033]
  K6T50_03880: ABC transporter permease [K02033]
  K6T50_04460: ABC transporter permease [K02033]
  K6T50_06175: ABC transporter permease [K02033]
  K6T50_07415: ABC transporter permease [K02033]
  K6T50_12735: ABC transporter permease [K02033]
  K6T50_15120: ABC transporter permease [K02033]
  K6T50_17475: ABC transporter permease [K02033]
  K6T50_17525: ABC transporter permease [K02033]
  K6T50_00455: ABC transporter permease [K02034]
  K6T50_03875: ABC transporter permease [K02034]
  K6T50_04465: ABC transporter permease [K02034]
  K6T50_06180: ABC transporter permease [K02034]
  K6T50_07420: ABC transporter permease [K02034]
  K6T50_12730: ABC transporter permease [K02034]
  K6T50_15115: ABC transporter permease [K02034]
  K6T50_17480: ABC transporter permease [K02034]
  K6T50_17530: ABC transporter permease [K02034]
  K6T50_00460: ABC transporter ATP-binding protein [K02031]
  K6T50_00465: ABC transporter ATP-binding protein [K02031]
  K6T50_03840: ABC transporter ATP-binding protein [K02031]
  K6T50_03870: ABC transporter ATP-binding protein [K02031]
  K6T50_04470: ABC transporter ATP-binding protein [K02031]
  K6T50_07425: ABC transporter ATP-binding protein [K02031]
  K6T50_12725: ABC transporter ATP-binding protein [K02031]
  K6T50_15110: ABC transporter ATP-binding protein [K02031]
  K6T50_17485: ABC transporter ATP-binding protein [K02031]
  K6T50_17520: ABC transporter ATP-binding protein [K02031]
  K6T50_04475: ABC transporter ATP-binding protein [K02032]
  K6T50_12720: ABC transporter ATP-binding protein [K02032]
  K6T50_15105: ABC transporter ATP-binding protein [K02032]
  K6T50_17490: ABC transporter ATP-binding protein [K02032]
  K6T50_14910: S8 family peptidase [K14645; EC 3.4.21.-]
  secY (K6T50_14485): preprotein translocase subunit SecY [K03076]
  ftsY (K6T50_09095): signal recognition particle-docking protein FtsY [K03110]
  K6T50_09050: signal recognition particle protein Srp54 [K03106; EC 3.6.5.4]

The pathway described above: Quorum sensing - Halobaculum magnesiiphilum
KEGG pathway hmp02024
Class: Cellular Processes > Cellular community - prokaryotes
